# Tryptophan metabolism - Rhizobium sophoriradicis CC511
KEGG pathway rsop00380
Organism: Rhizobium sophoriradicis CC511 (Prokaryotes > Bacteria > Alphaproteobacteria > Hyphomicrobiales)
Derived from the reference map by orthology, which does not show that the pathway is active here.
Only part of this genome's gene assignments is listed here.
Class: Metabolism > Amino acid metabolism

Reactions
* 3-Hydroxyanthranilate => Cinnavalininate. 2 3-Hydroxyanthranilate + 4 Oxygen <=> Cinnavalininate + 2 Superoxide + 2 Hydrogen peroxide + 2 H+ (R02670, EC 1.11.1.21). Catalysed by catalase-peroxidase: katG (N2597_26540).
* 3-Indoleacetonitrile => (Indol-3-yl)acetamide. (Indol-3-yl)acetamide <=> 3-Indoleacetonitrile + H2O (R04020, EC 4.2.1.84). Catalysed by nitrile hydratase subunit alpha: nthA (N2597_13040); nitrile hydratase subunit beta: nthB (N2597_13035).
* 2-Oxoadipate => Glutaryl-CoA. 2-Oxoadipate + CoA + NAD+ <=> Glutaryl-CoA + CO2 + NADH + H+ (R01933, EC 1.2.1.-). Catalysed by dihydrolipoyl dehydrogenase: lpdA (N2597_08575), lpdA (N2597_18900), lpdA (N2597_22415), lpdA (N2597_22650); 2-oxoglutarate dehydrogenase E2 component (dihydrolipoamide succinyltransferase): odhB (N2597_18925).
* Crotonoyl-CoA => (S)-3-Hydroxybutanoyl-CoA. (S)-3-Hydroxybutanoyl-CoA <=> Crotonoyl-CoA + H2O (R03026, EC 4.2.1.17). Catalysed by 3-hydroxyacyl-CoA dehydrogenase / enoyl-CoA hydratase / 3-hydroxybutyryl-CoA epimerase: N2597_01020.
* (S)-3-Hydroxybutanoyl-CoA => Acetoacetyl-CoA. (S)-3-Hydroxybutanoyl-CoA + NAD+ <=> Acetoacetyl-CoA + NADH + H+ (R01975, EC 1.1.1.35). Catalysed by 3-hydroxyacyl-CoA dehydrogenase / enoyl-CoA hydratase / 3-hydroxybutyryl-CoA epimerase: N2597_01020.
